Organism: Solidesulfovibrio magneticus RS-1, genome GCF_000010665.1 (Thermodesulfobacteriota); 1 of 7 orthologous groups of one pathway present.

- NqrF, Na+-transporting NADH:ubiquinone oxidoreductase, subunit NqrF (COG2871; EC 7.2.1.1): DMR_RS08450 (WP_015860487.1, 520 aa)
  a ubiquinone + n Na(+)(in) + NADH + H(+) = a ubiquinol + n Na(+)(out) + NAD(+)
Not found in this genome: NqrA (COG1726), NqrB (COG1805), NqrC (COG2869), NqrD (COG1347), NqrE (COG2209), NqrM (COG2991)

Pathway or system: Na+-translocating NADH dehydrogenase.
